A KEGG organism pathway
Organism: Pseudomonas yamanorum (Prokaryotes > Bacteria > other Gammaproteobacteria > Pseudomonas)
Projected from a reference pathway through KEGG orthologs, so not all of it need apply to this organism.

Reactions
  L-Tyrosine <=> 3-(4-Hydroxyphenyl)pyruvate. L-Tyrosine + 2-Oxoglutarate <=> 3-(4-Hydroxyphenyl)pyruvate + L-Glutamate (R00734, EC 2.6.1.1, 2.6.1.57, 2.6.1.9). Catalysed by aspartate aminotransferase: AK972_3217, AK972_3728, AK972_3973; aspartate aminotransferase: AK972_1457; histidinol-phosphate aminotransferase: AK972_0744, AK972_4168; aromatic-amino-acid transaminase: AK972_3891.
  Prephenate => 3-(4-Hydroxyphenyl)pyruvate. Prephenate + NAD+ <=> 3-(4-Hydroxyphenyl)pyruvate + CO2 + NADH + H+ (R01728, EC 1.3.1.12). Catalysed by cyclohexadieny/prephenate dehydrogenase / 3-phosphoshikimate 1-carboxyvinyltransferase: AK972_4167.

Compounds on the reference map, across all species
L-Tyrosine; L-Proline; Prephenate; 3-(4-Hydroxyphenyl)pyruvate; Coumermycin A1; Novobiocin; Clorobiocin; 3-Dimethylallyl-4-hydroxyphenylpyruvate; 3-Dimethylallyl-4-hydroxymandelic acid; 3-Dimethylallyl-4-hydroxybenzoate; 3-Dimethylallyl-4-hydroxybenzaldehyde; 3-Dimethylallyl-beta-hydroxy-L-tyrosyl-[pcp]; L-Tyrosyl-[pcp]; beta-Hydroxy-L-tyrosyl-[pcp]; beta-Keto-L-tyrosyl-[pcp]; 2-Hydroxy-beta-keto-L-tyrosyl-[pcp]; 3-Amino-4,7-dihydroxycoumarin; 3-Amino-4,7-dihydroxy-8-chlorocoumarin; L-Prolyl-[pcp]; Chlorobiocic acid; Novclobiocin 105; Novclobiocin 104; Novobiocic acid; Demethyldecarbamoylnovobiocin; Decarbamoylnovobiocin; 3-Methylpyrrole-2,4-dicarboxylic acid; Coumermic acid; Coumermycin D; dTDP-5-dimethyl-L-lyxose; Pyrrole-2-carbonyl-[pcp]; 8-Demethylnovobiocic acid; 5-[[(4,7-Dihydroxy-2-oxo-2H-1-benzopyran-3-yl)amino]carbonyl]-4-methyl-1H-pyrrole-3-carboxylate

The pathway described above: Novobiocin biosynthesis - Pseudomonas yamanorum
KEGG pathway pym00401
Class: Metabolism > Biosynthesis of other secondary metabolites

Related pathways
  Arginine and proline metabolism; Phenylalanine, tyrosine and tryptophan biosynthesis; Polyketide sugar unit biosynthesis
